Organism: Methanosarcina lacustris Z-7289. Proteins placed by automatic annotation (unreviewed entries).

Sub-pathway: 5-phospho-alpha-D-ribose 1-diphosphate from D-ribose 5-phosphate (route I)
Step 1 of 1: ribose-phosphate diphosphokinase (EC 2.7.6.1). Genes: prs (MSLAZ_0716, A0A0E3S491)
  D-ribose 5-phosphate + ATP = 5-phospho-alpha-D-ribose 1-diphosphate + AMP + H(+) [RHEA:15609]

Pathway: 5-phospho-alpha-D-ribose 1-diphosphate biosynthesis (metabolic intermediate biosynthesis) in Methanosarcina lacustris Z-7289.
